LPS core biosynthesis in Phaeovibrio sulfidiphilus

Class: Bacterial outer membrane biogenesis. Proteins placed by automatic annotation (unreviewed entries).

Member: lipid IVA 3-deoxy-D-manno-octulosonic acid transferase (EC 2.4.99.12). Genes: IHV25_10045 (A0A8J7CWW1)
  lipid IVA (E. coli) + CMP-3-deoxy-beta-D-manno-octulosonate = alpha-Kdo-(2->6)-lipid IVA (E. coli) + CMP + H(+) [RHEA:28066]
